# External stimuli response > pathogen > defense mechanisms > systemic acquired resistance (SAR) > regulatory protein (SNI1)

Organism: Eragrostis curvula
Source: MapMan bin assignment (PLAZA 5.0)

Genes assigned to this bin (2):
- EJB05_24040
- EJB05_52639

Identifier: 26.9.3.1.3
Parent bin: External stimuli response > pathogen > defense mechanisms > systemic acquired resistance (SAR)
